Antifolate resistance - Phyllostomus discolor (pale spear-nosed bat)
KEGG pathway pdic01523
Organism: Phyllostomus discolor (pale spear-nosed bat) (Eukaryotes > Animals > Mammals > Chiroptera)
Derived from the reference map by orthology, which does not show that the pathway is active here.
Class: Human Diseases > Drug resistance: antineoplastic

Interactions and regulation (reference wiring, genes placed by orthology)
* BGC 945 inhibits TYMS.
* Plevitrexed (INN) inhibits TYMS.
* Talotrexin ammonium (USAN) inhibits DHFR.
* Trimetrexate (USAN/INN) inhibits DHFR.
* CHUK/IKBKB/IKBKG indirectly activates NFKB1/RELA.
* NFKB1/RELA induces expression of TNF, IL1B and IL6.

Genes
* DHFR (114497989): dihydrofolate reductase isoform X1 [K00287; EC 1.5.1.3]
* MTR (114512315): methionine synthase isoform X1 [K00548; EC 2.1.1.13]
* TYMS (114506547): thymidylate synthase isoform X1 [K00560; EC 2.1.1.45]
* SHMT2 (114513194): serine hydroxymethyltransferase, mitochondrial isoform X1 [K00600; EC 2.1.2.1]
* SHMT1 (114515202): serine hydroxymethyltransferase, cytosolic isoform X1 [K00600; EC 2.1.2.1]
* ATIC (114494201): bifunctional purine biosynthesis protein ATIC [K00602; EC 2.1.2.3, 3.5.4.10]
* GGH (114514678): gamma-glutamyl hydrolase [K01307; EC 3.4.19.9]
* FPGS (114500045): folylpolyglutamate synthase, mitochondrial isoform X1 [K01930; EC 6.3.2.17]
* NFKB1 (114492465): nuclear factor NF-kappa-B p105 subunit isoform X3 [K02580]
* TNF (114495334): tumor necrosis factor isoform X1 [K03156]
* CHUK (114496345): inhibitor of nuclear factor kappa-B kinase subunit alpha isoform X1 [K04467; EC 2.7.11.10]
* IL1B (114500536): interleukin-1 beta isoform X2 [K04519]
* RELA (114499888): transcription factor p65 [K04735]
* IL6 (114508090): interleukin-6 isoform X1 [K05405]
* ABCC1 (114495967): multidrug resistance-associated protein 1 isoform X2 [K05665; EC 7.6.2.3]
* ABCC2 (114497253): canalicular multispecific organic anion transporter 1 isoform X1 [K05666]
* ABCC3 (114503480): canalicular multispecific organic anion transporter 2 isoform X1 [K05667]
* ABCC5 (114490680): ATP-binding cassette, subfamily C (CFTR/MRP), member 5 [K05668]
* ABCC4 (114508610): multidrug resistance-associated protein 4 [K05673]
* 114492854: broad substrate specificity ATP-binding cassette transporter ABCG2 isoform X2 [K05681]
* 114492855: broad substrate specificity ATP-binding cassette transporter ABCG2 [K05681]
* IKBKB (114508493): inhibitor of nuclear factor kappa-B kinase subunit beta isoform X1 [K07209; EC 2.7.11.10]
* IKBKG (114504586): NF-kappa-B essential modulator isoform X1 [K07210]
* GART (114490038): trifunctional purine biosynthetic protein adenosine-3 [K11787; EC 6.3.4.13, 2.1.2.2, 6.3.3.1]
* 114498866: folate receptor alpha-like [K13649]
* 114499468: LOW QUALITY PROTEIN: folate receptor beta-like [K13649]
* 114500346: folate receptor alpha-like [K13649]
* FOLR2 (114500347): folate receptor beta isoform X1 [K13649]
* SLC19A1 (114489787): solute carrier family 19 (folate transporter), member 1 [K14609]
* SLC46A1 (114503470): MFS transporter, PCFT/HCP family, solute carrier family 46 (folate transporter), member 1 [K14613]
* MTHFR (114496601): methylenetetrahydrofolate reductase isoform X2 [K25004; EC 1.5.1.53]
